Histidine metabolism - Nocardia asteroides
KEGG pathway nad00340
Organism: Nocardia asteroides (Prokaryotes > Bacteria > Actinomycetota > Nocardia)
The steps and any description are KEGG's general ones. This genome's genes are matched to them by orthology.
Class: Metabolism > Amino acid metabolism

## Histidine biosynthesis, PRPP => histidine (module M00026, complete in this genome)
1. 5-Phospho-alpha-D-ribose 1-diphosphate <=> 1-(5-Phospho-D-ribosyl)-ATP. 1-(5-Phospho-D-ribosyl)-ATP + Diphosphate <=> ATP + 5-Phospho-alpha-D-ribose 1-diphosphate (R01071, EC 2.4.2.17). Catalysed by ATP phosphoribosyltransferase: hisG (NCTC11293_04475).
2. 1-(5-Phospho-D-ribosyl)-ATP => Phosphoribosyl-AMP. 1-(5-Phospho-D-ribosyl)-ATP + H2O <=> Phosphoribosyl-AMP + Diphosphate (R04035, EC 3.6.1.31). Catalysed by phosphoribosyl-ATP pyrophosphohydrolase: hisE (NCTC11293_04476).
3. Phosphoribosyl-AMP => 5-(5-Phospho-D-ribosylaminoformimino)-1-(5-phosphoribosyl)-imidazole-4-carboxamide. Phosphoribosyl-AMP + H2O <=> 5-(5-Phospho-D-ribosylaminoformimino)-1-(5-phosphoribosyl)-imidazole-4-carboxamide (R04037, EC 3.5.4.19). Catalysed by phosphoribosyl-AMP cyclohydrolase: NCTC11293_02934.
4. 5-(5-Phospho-D-ribosylaminoformimino)-1-(5-phosphoribosyl)-imidazole-4-carboxamide <=> N-(5'-Phospho-D-1'-ribulosylformimino)-5-amino-1-(5''-phospho-D-ribosyl)-4-imidazolecarboxamide (R04640, EC 5.3.1.16). Catalysed by phosphoribosyl isomerase A: priA_1 (NCTC11293_02922).
5. N-(5'-Phospho-D-1'-ribulosylformimino)-5-amino-1-(5''-phospho-D-ribosyl)-4-imidazolecarboxamide => D-erythro-1-(Imidazol-4-yl)glycerol 3-phosphate. N-(5'-Phospho-D-1'-ribulosylformimino)-5-amino-1-(5''-phospho-D-ribosyl)-4-imidazolecarboxamide + L-Glutamine <=> D-erythro-1-(Imidazol-4-yl)glycerol 3-phosphate + 1-(5'-Phosphoribosyl)-5-amino-4-imidazolecarboxamide + L-Glutamate (R04558, EC 4.3.2.10). Catalysed by imidazole glycerol-phosphate synthase subunit HisF: hisF (NCTC11293_02924); imidazole glycerol-phosphate synthase subunit HisH: hisH (NCTC11293_02916).
6. D-erythro-1-(Imidazol-4-yl)glycerol 3-phosphate => 3-(Imidazol-4-yl)-2-oxopropyl phosphate. D-erythro-1-(Imidazol-4-yl)glycerol 3-phosphate <=> 3-(Imidazol-4-yl)-2-oxopropyl phosphate + H2O (R03457, EC 4.2.1.19). Catalysed by imidazoleglycerol-phosphate dehydratase: hisB (NCTC11293_02915).
7. 3-(Imidazol-4-yl)-2-oxopropyl phosphate <=> L-Histidinol phosphate. L-Histidinol phosphate + 2-Oxoglutarate <=> 3-(Imidazol-4-yl)-2-oxopropyl phosphate + L-Glutamate (R03243, EC 2.6.1.9). Catalysed by histidinol-phosphate aminotransferase: pat_1 (NCTC11293_00423), hisC_1 (NCTC11293_00566), pat_2 (NCTC11293_00972), hisC_2 (NCTC11293_02596), hisC_3 (NCTC11293_02914).
8. L-Histidinol phosphate => L-Histidinol. L-Histidinol phosphate + H2O <=> L-Histidinol + Orthophosphate (R03013, EC 3.1.3.15). Catalysed by histidinol-phosphatase: hisN (NCTC11293_05715).
9. L-Histidinol => L-Histidinal. L-Histidinol + NAD+ <=> L-Histidinal + NADH + H+ (R03012, EC 1.1.1.23). Catalysed by histidinol dehydrogenase: hisD (NCTC11293_02913).
10. L-Histidinal => L-Histidine. L-Histidinal + H2O + NAD+ <=> L-Histidine + NADH + H+ (R01163, EC 1.1.1.23). Catalysed by histidinol dehydrogenase: hisD.

## Histidine degradation, histidine => N-formiminoglutamate => glutamate (module M00045, complete in this genome)
1. L-Histidine => Urocanate. L-Histidine <=> Urocanate + Ammonia (R01168, EC 4.3.1.3). Catalysed by histidine ammonia-lyase: NCTC11293_04528.
2. Urocanate => 4-Imidazolone-5-propanoate. 4-Imidazolone-5-propanoate <=> Urocanate + H2O (R02914, EC 4.2.1.49). Catalysed by urocanate hydratase: hutU (NCTC11293_04524).
3. 4-Imidazolone-5-propanoate => N-Formimino-L-glutamate. 4-Imidazolone-5-propanoate + H2O <=> N-Formimino-L-glutamate (R02288, EC 3.5.2.7). Catalysed by imidazolonepropionase: hutI (NCTC11293_04531).
4. N-Formimino-L-glutamate => N-Formyl-L-glutamate. Reaction R02286. No gene is listed for this step.
5. N-Formyl-L-glutamate => L-Glutamate. Reaction R00525. No gene is listed for this step.
* Alternative to steps 4-5: N-Formimino-L-glutamate => L-Glutamate. N-Formimino-L-glutamate + H2O <=> L-Glutamate + Formamide (R02285, EC 3.5.3.8). Catalysed by formiminoglutamase: hutG (NCTC11293_04532).

## Ergothioneine biosynthesis, bacteria, histidine => ergothioneine (module M01062, partly present)
1. L-Glutamate + L-Cysteine => gamma-L-Glutamyl-L-cysteine. ATP + L-Glutamate + L-Cysteine <=> ADP + Orthophosphate + gamma-L-Glutamyl-L-cysteine (R00894, EC 6.3.2.2). Catalysed by glutamate---cysteine ligase: gshA (NCTC11293_06261).
2. New starting compound: L-Histidine => Hercynine. L-Histidine + 3 S-Adenosyl-L-methionine + H+ <=> Hercynine + 3 S-Adenosyl-L-homocysteine (R01169, EC 2.1.1.44). Catalysed by L-histidine Nalpha-methyltransferase: egtD (NCTC11293_06258).
3. gamma-L-Glutamyl-L-cysteine + Hercynine => gamma-L-Glutamyl-S-(hercyn-2-yl)-L-cysteine S-oxide. Hercynine + gamma-L-Glutamyl-L-cysteine + Oxygen <=> gamma-L-Glutamyl-S-(hercyn-2-yl)-L-cysteine S-oxide + H2O (R11013, EC 1.14.99.50). Catalysed by gamma-glutamyl hercynylcysteine S-oxide synthase: egtB (NCTC11293_06260).
4. gamma-L-Glutamyl-S-(hercyn-2-yl)-L-cysteine S-oxide => S-(Hercyn-2-yl)-L-cysteine S-oxide. gamma-L-Glutamyl-S-(hercyn-2-yl)-L-cysteine S-oxide + H2O <=> S-(Hercyn-2-yl)-L-cysteine S-oxide + L-Glutamate (R11021, EC 3.5.1.118). Catalysed by gamma-glutamyl hercynylcysteine S-oxide hydrolase: egtC_2 (NCTC11293_06259).
5. S-(Hercyn-2-yl)-L-cysteine S-oxide => Ergothioneine. Reaction R11023. No gene is listed for this step.

## Further reactions
* Imidazole-4-acetaldehyde => Imidazole-4-acetate. Imidazole-4-acetaldehyde + NAD+ + H2O <=> Imidazole-4-acetate + NADH + H+ (R04065, EC 1.2.1.3). Catalysed by aldehyde dehydrogenase (NAD+): NCTC11293_00527, NCTC11293_04149, NCTC11293_06310.
* N-Methylhistamine => Methylimidazole acetaldehyde. N-Methylhistamine + H2O + Oxygen <=> Methylimidazole acetaldehyde + Ammonia + Hydrogen peroxide (R04674, EC 1.4.3.4). Catalysed by monoamine oxidase: puo_1 (NCTC11293_03279), puo_2 (NCTC11293_03281).

## Modules complete in this genome
* Histidine biosynthesis, PRPP => histidine (M00026)
* Histidine degradation, histidine => N-formiminoglutamate => glutamate (M00045)
